One subsystem of EMBL GEMs Bryobacter aggregatus MPL3, a genome-scale metabolic model of Bryobacter aggregatus MPL3: 45 reactions and 27 genes.
The model file names no subsystems; reactions are grouped by the subsystem or pathway that their identifiers have in BiGG, VMH, KEGG or MetaCyc, so a group may be only a fragment of its pathway.

1. 2 Phosphoglycolate transport inout via proton symport
   H+ [extracellular space] + 2-Phosphoglycolate [extracellular space] <=> 2-Phosphoglycolate [cytosol] + H+ [cytosol]

2. 4-hydroxy-L-threonine transport
   4-Hydroxy-L-threonine [extracellular space] <=> 4-Hydroxy-L-threonine [periplasm]

3. 5 Methylthio D ribose transport inout via proton symport
   5-Methylthio-D-ribose [extracellular space] + H+ [extracellular space] <=> 5-Methylthio-D-ribose [cytosol] + H+ [cytosol]

4. 4 aminobenzoate extracellular to cytosol
   4-Aminobenzoate [extracellular space] <=> 4-Aminobenzoate [cytosol]

5. L aspartate reversible transport via proton symport
   L-Aspartate [extracellular space] + H+ [extracellular space] <=> L-Aspartate [cytosol] + H+ [cytosol]
   Genes: WP_051670656.1

6. Calcium transport inout via proton antiporter
   Calcium [cytosol] + H+ [extracellular space] <=> H+ [cytosol] + Calcium [extracellular space]
   Genes: WP_080508209.1

7. Cadminum transport out via antiport
   Cadmium [cytosol] + H+ [extracellular space] + Potassium [extracellular space] => H+ [cytosol] + Potassium [cytosol] + Cadmium [extracellular space]
   Genes: WP_031495889.1

8. Citrate transport in via Ni complex
   Citrate [extracellular space] + H+ [extracellular space] + Nickel [extracellular space] => Citrate [cytosol] + H+ [cytosol] + Nickel [cytosol]

9. Cobalt transport via ABC system
   ATP [cytosol] + H2O [cytosol] + Co2+ [extracellular space] => ADP [cytosol] + Co2+ [cytosol] + H+ [cytosol] + Phosphate [cytosol]

10. Copper export via ATPase, EC 3.6.3.4
   ATP [cytosol] + Cu2+ [cytosol] + H2O [cytosol] => ADP [cytosol] + H+ [cytosol] + Phosphate [cytosol] + Cu2+ [extracellular space]
   Genes: WP_051669399.1

11. Cytidine transport in via proton symport
   Cytidine [extracellular space] + H+ [extracellular space] => Cytidine [cytosol] + H+ [cytosol]
   Genes: WP_031500619.1

12. Ethanolamine transport inout via proton symport
   Ethanolamine [extracellular space] + H+ [extracellular space] => Ethanolamine [cytosol] + H+ [cytosol]
   Genes: WP_035957882.1

13. Iron (II) transport via ABC system
   ATP [cytosol] + H2O [cytosol] + Fe2+ [extracellular space] => ADP [cytosol] + Fe2+ [cytosol] + H+ [cytosol] + Phosphate [cytosol]
   Genes: WP_031499335.1 or (WP_031499334.1 and WP_031499335.1)

14. Fumarate reversible transport via symport
   Fumarate [extracellular space] + H+ [extracellular space] <=> Fumarate [cytosol] + H+ [cytosol]
   Genes: WP_051670135.1 or WP_051670656.1

15. D-galactose transport via ABC system, EC 3.6.3.17
   ATP [cytosol] + H2O [cytosol] + D-Galactose [extracellular space] => ADP [cytosol] + D-Galactose [cytosol] + H+ [cytosol] + Phosphate [cytosol]

16. D-galactonate transport via proton symport, reversible
   D-Galactonate [extracellular space] + H+ [extracellular space] <=> D-Galactonate [cytosol] + H+ [cytosol]
   Genes: WP_031499126.1

17. Galactarate transport in via proton symport
   H+ [extracellular space] + D Galactarate [extracellular space] => H+ [cytosol] + D Galactarate [cytosol]
   Genes: WP_080508058.1

18. Galactitol transport via PEP:Pyr PTS
   Phosphoenolpyruvate [cytosol] + Galactitol [extracellular space] => Galactitol 1-phosphate [cytosol] + Pyruvate [cytosol]

19. D-galacturonate transport via proton symport, reversible
   D-Galacturonate [extracellular space] + H+ [extracellular space] <=> D-Galacturonate [cytosol] + H+ [cytosol]
   Genes: WP_031496434.1 or WP_080507808.1 or WP_080508116.1

20. D gluconate transport via proton symport
   H+ [extracellular space] + D Gluconate [extracellular space] => H+ [cytosol] + D Gluconate [cytosol]

21. D-glucuronate transport via proton symport, reversible
   D-Glucuronate [extracellular space] + H+ [extracellular space] <=> D-Glucuronate [cytosol] + H+ [cytosol]
   Genes: WP_031496434.1 or WP_080507808.1 or WP_080508116.1

22. L glutamate transport via proton symport  reversible
   L-Glutamate [extracellular space] + H+ [extracellular space] <=> L-Glutamate [cytosol] + H+ [cytosol]
   Genes: WP_051670656.1

23. Na+/glutamate symport
   L-Glutamate [extracellular space] + Sodium [extracellular space] => L-Glutamate [cytosol] + Sodium [cytosol]
   Genes: WP_051670656.1

24. Glycine betaine transport via proton symport, reversible
   Glycine betaine [extracellular space] + H+ [extracellular space] <=> Glycine betaine [cytosol] + H+ [cytosol]

25. Glycerol transport via uniport (facilitated diffusion)
   Glycerol [extracellular space] => Glycerol [cytosol]
   Genes: WP_031500400.1

26. Hexanesulfonate transport via ABC system
   ATP [cytosol] + H2O [cytosol] + Hexanesulfonate [extracellular space] => ADP [cytosol] + H+ [cytosol] + Phosphate [cytosol] + Hexanesulfonate [cytosol]

27. Inositol transport in via proton symport
   H+ [extracellular space] + Myo-Inositol [extracellular space] <=> H+ [cytosol] + Myo-Inositol [cytosol]

28. Potassium ABC transporter, EC 3.6.3.12
   ATP [cytosol] + H2O [cytosol] + Potassium [extracellular space] => ADP [cytosol] + H+ [cytosol] + Potassium [cytosol] + Phosphate [cytosol]
   Genes: WP_031495564.1 and WP_031495566.1 and WP_031495568.1

29. D malate transport in via proton symport
   H+ [extracellular space] + D-Malate [extracellular space] => H+ [cytosol] + D-Malate [cytosol]

30. L malate reversible transport via proton symport
   H+ [extracellular space] + L-Malate [extracellular space] <=> H+ [cytosol] + L-Malate [cytosol]
   Genes: WP_051670135.1 or WP_051670656.1

31. Maltohexaose transport via ABC system
   ATP [cytosol] + H2O [cytosol] + Maltohexaose [extracellular space] => ADP [cytosol] + H+ [cytosol] + Maltohexaose [cytosol] + Phosphate [cytosol]

32. L-methionine transport via ABC system
   ATP [cytosol] + H2O [cytosol] + L-Methionine [extracellular space] => ADP [cytosol] + H+ [cytosol] + L-Methionine [cytosol] + Phosphate [cytosol]
   Genes: WP_031498284.1 and WP_031498286.1 and WP_051669971.1

33. Magnesium transport in/out via permease (no H+)
   Magnesium [extracellular space] => Magnesium [cytosol]
   Genes: WP_031499890.1

34. Manganese transport in via proton symport
   H+ [extracellular space] + Mn2+ [extracellular space] => H+ [cytosol] + Mn2+ [cytosol]
   Genes: WP_031500885.1

35. O-antigen unit (O5) translocase
   H+ [periplasm] + Undecaprenyl diphosphate galactose-rhamnose-mannose-abequose-acetyl [cytosol] => H+ [cytosol] + Undecaprenyl diphosphate galactose-rhamnose-mannose-abequose-acetyl [periplasm]

36. O-antigen unit (O5) translocase
   Undecaprenyl diphosphate galactose-rhamnose-mannose-abequose-acetyl [periplasm] => Undecaprenyl diphosphate galactose-rhamnose-mannose-abequose-acetyl [extracellular space]

37. Putrescine transport via ABC system, EC 3.6.3.31
   ATP [cytosol] + H2O [cytosol] + Putrescine [extracellular space] => ADP [cytosol] + H+ [cytosol] + Phosphate [cytosol] + Putrescine [cytosol]
   Genes: WP_031496993.1 and WP_035957711.1 and WP_035957715.1 and WP_051670587.1

38. Spermidine transport via ABC system, EC 3.6.3.31
   ATP [cytosol] + H2O [cytosol] + Spermidine [extracellular space] => ADP [cytosol] + H+ [cytosol] + Phosphate [cytosol] + Spermidine [cytosol]
   Genes: WP_031496993.1 and WP_035957711.1 and WP_035957715.1 and WP_051670587.1

39. Sulfur diffusion
   Sulfur [extracellular space] <=> Sulfur [cytosol]
   Genes: none (spontaneous)

40. Sulfate transport via ABC system, EC 3.6.3.25
   ATP [cytosol] + H2O [cytosol] + Sulfate [extracellular space] => ADP [cytosol] + H+ [cytosol] + Phosphate [cytosol] + Sulfate [cytosol]

41. Tartrate/succinate antiporter
   Succinate [cytosol] + L-tartrate [extracellular space] <=> L-tartrate [cytosol] + Succinate [extracellular space]

42. Thymidine transport in via proton symport
   H+ [extracellular space] + Thymidine [extracellular space] => H+ [cytosol] + Thymidine [cytosol]
   Genes: WP_031500619.1

43. D-xylose transport in via proton symport
   H+ [extracellular space] + D-Xylose [extracellular space] => H+ [cytosol] + D-Xylose [cytosol]

44. Citrate transport in via Zn complex
   Citrate [extracellular space] + H+ [extracellular space] + Zinc [extracellular space] => Citrate [cytosol] + H+ [cytosol] + Zinc [cytosol]

45. Zinc transport out via antiport
   Zinc [cytosol] + H+ [extracellular space] + Potassium [extracellular space] => H+ [cytosol] + Potassium [cytosol] + Zinc [extracellular space]
   Genes: WP_031495889.1

Subsystem: Transport